Organism: Ricinus communis
Source: PlantRegMap (part 2 of 2)
Method: promoter scan with the factor's binding motif, no further support

Genes with the motif in their promoter, continued:
29351.t000003, 49590.t000002, 29726.t000176, 28003.t000005, 34734.t000003, 30042.t000016, 34377.t000001, 29411.t000001, 29648.t000005, 29904.t000002, 31381.t000001, 29822.t000106, 51886.t000001, 30779.t000002, 28496.t000002, 30169.t000174, 44001.t000001, 51433.t000003, 39417.t000001, 29374.t000003, 29666.t000004, 30128.t000302, 27628.t000003, 32496.t000002, 34979.t000001,
55459.t000002, 30388.t000002, 28725.t000007, 41666.t000002, 34265.t000001, 28644.t000025, 29736.t000083, 33261.t000001, 33960.t000002, 47581.t000001, 30986.t000001, 35885.t000002, 39114.t000002, 35395.t000001, 34852.t000003, 27490.t000001, 27749.t000004, 47432.t000001, 28657.t000004, 53897.t000002, 27749.t000005, 55459.t000001, 30076.t000187, 28443.t000002, 34127.t000001,
58523.t000001, 34763.t000002, 27960.t000002, 44295.t000001, 31412.t000002, 34388.t000001, 29900.t000064, 30068.t000093, 31089.t000001, 50507.t000001, 35595.t000001, 29315.t000001, 30450.t000001, 43325.t000002, 33001.t000002, 56393.t000002, 30169.t000022, 51811.t000002, 58886.t000003, 32740.t000002, 27644.t000001, 27965.t000001, 27446.t000025, 30751.t000001, 28901.t000001,
57249.t000001, 30099.t000044, 34493.t000001, 35107.t000002, 33655.t000002, 28992.t000001, 52132.t000001, 49854.t000003, 30893.t000001, 28740.t000001, 27472.t000007, 28043.t000003, 33535.t000001, 31870.t000001, 32209.t000002, 28226.t000046, 42091.t000001, 30354.t000001, 44090.t000001, 29100.t000008, 29706.t000010, 48657.t000001, 29801.t000148, 50675.t000002, 29794.t000086,
57218.t000001, 40360.t000002, 53094.t000001, 30493.t000002, 33273.t000002, 57265.t000001, 30008.t000013, 31082.t000002, 33309.t000001, 30506.t000001, 32892.t000001, 29056.t000004, 49530.t000001, 29815.t000013, 30174.t000062, 33376.t000001, 41538.t000001, 33333.t000002, 30005.t000009, 59552.t000001, 28065.t000006, 30170.t000520, 32289.t000001, 27823.t000001, 29736.t000077,
28094.t000003, 29018.t000001, 53704.t000002, 28176.t000002, 28119.t000001, 51713.t000001, 32870.t000002, 32713.t000001, 29842.t000043, 32049.t000001, 49355.t000001, 45703.t000001, 56652.t000001, 30170.t000347, 43366.t000001, 37151.t000002, 52154.t000001, 33451.t000003, 27812.t000001, 27571.t000003, 53212.t000001, 39672.t000001, 37640.t000001, 30491.t000001, 30725.t000001,
55621.t000002, 51000.t000001, 28577.t000001, 47401.t000001, 32227.t000001, 27914.t000005, 43559.t000001, 27798.t000011, 30138.t000043, 51012.t000001, 55046.t000001, 31192.t000002, 27542.t000002, 32859.t000003, 33451.t000001, 32353.t000002, 27640.t000001, 31067.t000001, 31464.t000002, 28966.t000009, 30170.t000607, 34677.t000001, 58470.t000001, 31967.t000001, 35885.t000003,
49994.t000002, 32751.t000001, 28505.t000001, 30713.t000001, 57355.t000001, 57574.t000003, 36019.t000002, 57069.t000001, 28466.t000002, 54511.t000001, 51482.t000001, 30024.t000046, 31885.t000002, 34837.t000002, 27964.t000017, 37689.t000002, 27623.t000003, 57676.t000001, 59570.t000001, 34792.t000001, 32566.t000001, 29703.t000086, 34120.t000002, 29867.t000007, 29900.t000056,
29841.t000148, 29341.t000002, 30444.t000001, 49437.t000001, 36462.t000001, 29732.t000011, 52584.t000001, 34627.t000003, 30071.t000013, 31726.t000001, 51015.t000001, 29207.t000002, 55630.t000001, 27883.t000002, 27839.t000001, 29026.t000001, 30994.t000001, 36831.t000001, 27790.t000002, 28152.t000014, 36427.t000001, 35620.t000002, 31066.t000001, 28327.t000004, 29889.t000161,
31464.t000001, 30086.t000011, 49177.t000001, 33983.t000001, 27431.t000003, 32885.t000002, 30169.t000060, 41347.t000001, 41315.t000001, 30773.t000001, 31921.t000001, 29732.t000006, 35005.t000001, 31102.t000002, 27790.t000003, 39284.t000001, 57459.t000001, 30003.t000018, 50352.t000002, 28944.t000004, 33064.t000002, 28003.t000007, 46834.t000001, 50119.t000001, 30674.t000001,
34151.t000001, 29801.t000024, 47455.t000001, 46950.t000001, 31422.t000001, 52997.t000001, 29736.t000007, 29845.t000001, 31009.t000002, 36028.t000001, 35966.t000001, 49767.t000001, 56166.t000002, 34442.t000002, 27380.t000003, 44777.t000002, 35272.t000001, 33414.t000001, 34574.t000001, 31269.t000001, 32823.t000001, 30846.t000001, 35434.t000001, 30265.t000001, 28065.t000001,
32531.t000001, 30189.t000025, 48072.t000001, 31513.t000001, 36227.t000001, 28944.t000005, 27746.t000002, 56958.t000001, 33473.t000002, 29633.t000046, 29933.t000059, 33549.t000002, 30284.t000002, 34403.t000001, 51811.t000001, 30204.t000070, 34832.t000001, 60495.t000001, 30332.t000002, 35482.t000001, 33645.t000002, 31036.t000002, 58857.t000001, 53691.t000001, 28944.t000001,
29569.t000005, 60451.t000001, 52297.t000002, 28629.t000001, 29983.t000035, 29004.t000004, 35398.t000003, 28334.t000003, 34818.t000001, 27823.t000003, 29889.t000073, 33005.t000001, 28565.t000014, 29842.t000002, 43540.t000002, 36299.t000001, 33349.t000002, 30169.t000271, 34987.t000002, 37576.t000002, 48175.t000001, 33454.t000002, 27935.t000002, 31099.t000001, 31113.t000001,
55721.t000002, 32269.t000001, 30750.t000001, 57442.t000001, 60567.t000001, 29475.t000011, 34235.t000001, 27394.t000004, 29795.t000002, 29780.t000073, 33543.t000001, 60276.t000001, 42964.t000001, 30665.t000001, 27910.t000001, 29333.t000032, 57300.t000001, 33651.t000001, 35318.t000002, 55223.t000002, 34730.t000002, 56354.t000001, 32697.t000001, 28967.t000001, 38717.t000001,
30521.t000001, 29822.t000035, 30937.t000001, 27645.t000002, 35711.t000001, 31778.t000002, 31279.t000002, 29726.t000167, 29588.t000008, 48016.t000001, 29930.t000021, 32759.t000001, 30267.t000001, 31301.t000001, 31618.t000003, 30421.t000001, 32762.t000002, 28753.t000003, 27384.t000003, 30147.t000296, 59403.t000001, 30804.t000001, 29676.t000008, 32012.t000001, 27704.t000007,
27880.t000002, 29927.t000037, 33826.t000001, 33079.t000001, 48267.t000002, 29638.t000016, 29794.t000197, 29350.t000003, 47913.t000002, 30643.t000001, 29842.t000052, 50883.t000001, 29901.t000006, 31073.t000001, 56853.t000002, 30677.t000001, 47913.t000001, 35734.t000001, 33452.t000002, 29629.t000010, 27473.t000003, 30026.t000012, 32343.t000001, 30394.t000002, 27724.t000001,
30748.t000001, 30003.t000021, 44515.t000001, 29660.t000023, 32999.t000001, 30712.t000001, 28953.t000001, 29630.t000032, 33328.t000001, 30236.t000001, 52947.t000001, 30733.t000001, 29631.t000031, 31547.t000001, 35443.t000001, 30204.t000040, 29596.t000037, 28458.t000003, 30072.t000053, 29904.t000080, 30131.t000154, 29820.t000003, 34151.t000002, 53615.t000001, 33863.t000002,
32870.t000001, 30847.t000001, 28678.t000001, 35486.t000003, 35417.t000001, 55478.t000001, 31773.t000002, 29693.t000099, 28998.t000001, 34577.t000001, 27654.t000003, 50227.t000002, 28675.t000002, 29908.t000091, 29905.t000021, 32496.t000003, 27473.t000002, 29680.t000072, 32188.t000002, 30076.t000228, 35212.t000002, 35404.t000001, 59176.t000002, 29724.t000035, 37060.t000001,
55556.t000001, 45878.t000001, 30753.t000001, 28373.t000004, 29385.t000003, 40772.t000003, 30312.t000001, 36037.t000001, 44011.t000002, 29869.t000005, 34416.t000002, 56269.t000001, 34419.t000002, 33504.t000001, 30199.t000016, 31127.t000001, 29333.t000069, 27835.t000002, 29912.t000099, 31136.t000003, 29848.t000184, 29912.t000095, 30131.t000221, 29154.t000011, 54140.t000001,
28320.t000055, 29933.t000058, 34931.t000001, 29761.t000004, 35102.t000002, 45385.t000001, 35031.t000001, 29598.t000012, 33221.t000001, 46616.t000001, 30889.t000001, 30147.t000714, 44638.t000001, 29119.t000004, 33704.t000001, 32833.t000001, 49490.t000002, 59458.t000001, 46608.t000002, 53641.t000001, 29933.t000040, 45140.t000001, 34443.t000002, 38404.t000001, 31028.t000001,
40772.t000001, 44932.t000002, 29851.t000034, 29056.t000005, 29908.t000005, 33220.t000002, 32244.t000001, 29900.t000058, 29729.t000118, 28658.t000001, 29031.t000002, 30170.t000033, 31730.t000001, 33535.t000002, 31192.t000001, 30853.t000001, 47221.t000001, 29764.t000023, 54067.t000002, 32026.t000002, 45138.t000001, 28756.t000004, 55978.t000002, 29017.t000002, 47378.t000001,
36806.t000001, 53916.t000002, 30359.t000002, 49792.t000002, 33259.t000001, 29986.t000049, 29726.t000201, 58614.t000001, 29742.t000030, 29100.t000003, 35293.t000001, 54956.t000001, 27839.t000003, 30128.t000463, 29900.t000035, 31923.t000001, 33878.t000001, 28043.t000002, 27645.t000001, 27440.t000001, 28570.t000001, 59362.t000002, 27630.t000001, 34894.t000002, 28920.t000001,
59748.t000001, 29847.t000006, 32506.t000001, 48021.t000001, 50514.t000002, 40233.t000001, 29780.t000041, 36055.t000001, 58113.t000002, 28231.t000003, 29330.t000002, 30063.t000034, 34898.t000001, 34129.t000001, 33412.t000002, 34736.t000001, 28124.t000016, 55831.t000001, 33275.t000002, 37663.t000001, 27659.t000002, 42033.t000001, 40218.t000001, 27472.t000008, 27688.t000003,
30426.t000002, 29822.t000136, 32665.t000002, 29842.t000008, 31433.t000001, 27504.t000023, 30089.t000006, 37768.t000001, 31745.t000003, 29917.t000048, 28777.t000001, 31641.t000002, 39581.t000001, 43220.t000001, 33580.t000001, 28768.t000002, 32276.t000002, 50526.t000002, 29908.t000114, 58141.t000001, 30169.t000242, 27659.t000003, 33821.t000003, 27390.t000001, 60240.t000001,
29612.t000002, 29646.t000060, 29232.t000002, 32670.t000001, 32424.t000001, 29822.t000018, 34453.t000002, 44021.t000001, 50826.t000002, 31608.t000001, 29687.t000016, 29816.t000002, 37684.t000001, 30180.t000046, 29591.t000002, 30063.t000033, 29888.t000018, 27779.t000002, 34529.t000001, 30310.t000002, 34234.t000001, 28796.t000002, 33264.t000001, 39433.t000001, 31751.t000001,
29168.t000023, 29238.t000002, 33510.t000001, 30563.t000002, 31587.t000001, 27466.t000001, 32414.t000002, 47909.t000001, 42993.t000004, 30549.t000001, 52043.t000001, 35819.t000002, 51797.t000001, 27839.t000004, 35692.t000001, 30316.t000001, 28767.t000001, 46860.t000001, 31925.t000001, 30284.t000001, 42352.t000001, 32369.t000001, 60465.t000001, 59176.t000001, 46741.t000001,
44413.t000001, 32308.t000001, 30076.t000222, 51011.t000001, 52778.t000001, 34741.t000001, 30246.t000001, 30170.t000300, 28537.t000001, 33947.t000001, 55307.t000001, 34238.t000002, 36128.t000002, 29912.t000266, 30162.t000028, 48030.t000001, 29598.t000027, 33451.t000002, 56848.t000001, 50720.t000001, 32289.t000002, 30068.t000125, 51529.t000001, 29601.t000014, 31573.t000001,
52297.t000001, 32230.t000001, 58455.t000001, 31256.t000001, 29475.t000009, 30374.t000001, 29822.t000095, 46546.t000001, 30463.t000001, 35939.t000001, 28226.t000049, 32055.t000001, 34945.t000001, 29836.t000004, 29792.t000004, 30170.t000525, 35107.t000001, 33330.t000001, 59315.t000001, 27883.t000003, 32291.t000002, 29624.t000001, 30183.t000017, 27380.t000004, 53869.t000002,
46385.t000003, 30098.t000010, 30962.t000001, 31468.t000001, 28650.t000007, 48823.t000001, 30020.t000013, 35782.t000001, 32791.t000001, 57411.t000002, 29682.t000024, 34984.t000001, 30074.t000074, 29838.t000094, 42337.t000001, 32872.t000002, 34166.t000002, 37581.t000001, 30969.t000001, 54272.t000001, 30076.t000198, 30147.t000233, 39934.t000001, 29917.t000007, 45552.t000001,
30068.t000090, 27990.t000002, 32710.t000001, 52677.t000002, 33333.t000001, 29693.t000075, 49854.t000001, 29317.t000002, 31922.t000001, 30128.t000359, 31349.t000001, 28913.t000001, 32999.t000003, 32372.t000001, 31782.t000002, 30174.t000176, 33275.t000001, 30190.t000249, 29022.t000001, 33698.t000001, 30079.t000013, 36431.t000001, 28554.t000004, 30025.t000007, 29907.t000006,
33819.t000002, 34620.t000001, 54665.t000001, 32603.t000001, 37924.t000001, 60103.t000001, 34404.t000001, 29957.t000005, 39903.t000001, 33627.t000001, 36787.t000001, 29176.t000005, 29586.t000026, 44003.t000001, 58751.t000001, 28941.t000003, 29660.t000004, 47147.t000001, 30314.t000001, 30634.t000002, 29764.t000008, 37478.t000001, 30136.t000044, 54113.t000001, 28003.t000004,
35317.t000001, 31345.t000001, 58886.t000001, 35944.t000002, 31867.t000001, 51711.t000002, 43328.t000001, 29126.t000001, 34416.t000001, 49644.t000001, 30190.t000003, 29838.t000023, 31508.t000002, 50011.t000001, 27518.t000001, 39703.t000001, 30598.t000002, 30597.t000001, 27472.t000018, 32284.t000001, 30076.t000099, 39796.t000001, 30598.t000001, 30265.t000003, 30131.t000096,
28901.t000005, 28414.t000001, 29002.t000006, 36097.t000002, 35878.t000003, 32775.t000002, 29977.t000004, 40362.t000002, 29759.t000009, 36002.t000002, 29818.t000014, 55290.t000001, 28996.t000003, 29974.t000010, 27619.t000001, 30347.t000002, 33569.t000002, 28662.t000002, 53704.t000001, 30170.t000678, 31662.t000001, 31443.t000001, 41299.t000001, 29848.t000260, 30357.t000001,
33960.t000001, 27916.t000002, 30687.t000001, 58261.t000001, 55201.t000001, 46385.t000002, 52611.t000002, 36019.t000003, 28550.t000001, 32107.t000002, 29221.t000003, 30174.t000558, 29443.t000006, 31412.t000001, 60098.t000002, 56647.t000002, 32769.t000001, 29822.t000153, 57447.t000001, 30174.t000292, 40735.t000001, 29680.t000073, 32276.t000001, 46083.t000001, 31561.t000001,
32650.t000002, 30190.t000499, 30025.t000006, 29751.t000073, 34297.t000001, 29299.t000001, 50332.t000001, 32949.t000002, 31345.t000002, 29756.t000033, 40587.t000001, 27616.t000002, 35853.t000001, 30694.t000001, 59110.t000001, 32563.t000001, 30048.t000011, 30128.t000011, 30179.t000014, 27571.t000001, 35002.t000002, 32151.t000002, 45299.t000001, 44001.t000002, 34178.t000001,
33571.t000001, 35209.t000002, 35369.t000001, 32191.t000001, 30683.t000002, 30170.t000493, 57796.t000001, 41139.t000002, 31341.t000001, 33605.t000001, 29647.t000079, 39869.t000001, 29232.t000003, 29883.t000044, 35980.t000001, 34608.t000001, 53289.t000001, 30821.t000001, 33429.t000001, 52469.t000001, 34677.t000002, 43080.t000001, 53345.t000001, 31388.t000001, 33671.t000001,
29964.t000004, 58916.t000001, 33948.t000001, 43144.t000001, 28791.t000003, 34297.t000002, 34092.t000002, 30170.t000288, 59806.t000001, 30597.t000003, 28633.t000002, 31230.t000001, 28435.t000001, 35440.t000001, 55548.t000001, 34340.t000002, 52898.t000001, 54206.t000001, 35628.t000001, 58007.t000001, 27475.t000001, 31618.t000002, 56166.t000001, 31608.t000002, 30848.t000001,
47315.t000001, 30204.t000005, 30190.t000024, 28858.t000002, 35670.t000001, 32439.t000001, 58784.t000001, 57574.t000002, 30633.t000002, 31910.t000001, 36668.t000001, 33134.t000001, 29636.t000031, 30128.t000018, 34425.t000001, 60473.t000002, 28109.t000002, 27391.t000001, 57372.t000001, 51468.t000002, 30525.t000001, 31475.t000002, 31384.t000001, 32299.t000001, 33566.t000001,
29646.t000050, 27940.t000011, 30521.t000002, 29869.t000021, 29863.t000035, 34937.t000001, 30115.t000003, 29100.t000001, 32159.t000002, 29772.t000001, 28889.t000002, 34902.t000002, 60098.t000001, 31279.t000001, 35286.t000001, 28943.t000001, 32244.t000002, 28962.t000024, 33828.t000002, 29629.t000063, 46073.t000001, 29104.t000001, 30190.t000266, 31778.t000001, 48309.t000001,
33414.t000002, 30304.t000001, 31475.t000001, 30169.t000359, 29814.t000026, 29411.t000002, 28323.t000002, 30131.t000287, 27431.t000007, 32301.t000001, 48361.t000002, 29673.t000049, 30487.t000001, 54757.t000002, 30347.t000001, 30570.t000001, 27595.t000001, 35274.t000001, 33388.t000001, 28224.t000001, 30589.t000002, 30750.t000002, 33569.t000001, 30054.t000009, 32706.t000001,
36421.t000002, 45999.t000001, 30170.t000564, 29852.t000013, 52898.t000002, 29739.t000096, 30903.t000002, 54321.t000001, 47882.t000002, 29940.t000006, 30929.t000002, 31185.t000001, 29603.t000010, 30147.t000802, 34359.t000001, 29026.t000002, 28949.t000001, 35094.t000002, 44240.t000001, 34132.t000002, 29701.t000030, 29908.t000288, 27444.t000003, 30010.t000020, 34829.t000001,
51598.t000001, 32463.t000002, 36989.t000001, 27958.t000002, 30169.t000109, 38030.t000002, 30074.t000034, 30131.t000126, 29207.t000001, 28514.t000001, 31743.t000002, 30054.t000036, 28320.t000054, 30863.t000002, 36924.t000001, 29983.t000180, 38390.t000002, 50853.t000001, 30027.t000035, 30073.t000077, 33087.t000002, 41441.t000001, 27579.t000003, 32463.t000004, 27810.t000026,
30169.t000270, 30521.t000003, 32556.t000001, 30737.t000001, 29119.t000002, 38140.t000002, 41201.t000002, 34163.t000001, 46215.t000001, 29703.t000075, 28941.t000001, 49026.t000001, 28493.t000001, 34198.t000002, 29917.t000061, 28961.t000001, 30190.t000411, 29801.t000178, 32772.t000001, 30589.t000001, 33958.t000001, 39444.t000001, 27823.t000002, 48128.t000001, 34920.t000001,
35401.t000001, 33960.t000003, 29506.t000002, 31089.t000002, 27471.t000003, 32151.t000001, 56940.t000001, 29685.t000014, 39952.t000001, 30142.t000024, 30131.t000107, 58996.t000001, 33907.t000002, 27672.t000003, 31848.t000001, 36072.t000001, 35371.t000002, 35149.t000001, 38705.t000003, 35681.t000001, 33566.t000002, 31630.t000001, 30147.t000096, 27613.t000014, 51078.t000001,
58868.t000001, 30561.t000001, 34163.t000002, 28962.t000007, 54425.t000001, 40360.t000001, 29462.t000004, 30078.t000027, 35102.t000001, 31222.t000001, 33264.t000002, 56747.t000002, 53642.t000002, 38205.t000001, 31181.t000001, 40360.t000003, 29815.t000009, 34658.t000003, 36444.t000001, 35291.t000001, 53882.t000001, 31329.t000001, 41347.t000002, 36669.t000002, 29912.t000029,
29029.t000006, 39482.t000006, 39635.t000001, 31773.t000001, 29805.t000031, 35486.t000002, 36019.t000001, 52209.t000001, 29739.t000170, 28521.t000003, 30005.t000027, 34589.t000001, 28883.t000020, 30128.t000457, 30131.t000383, 29929.t000090, 58830.t000002, 32887.t000002, 27556.t000001, 49961.t000002, 28279.t000002, 30147.t000646, 39860.t000002, 35096.t000002, 33527.t000001,
56170.t000001, 27798.t000018, 39707.t000001, 29929.t000285, 53118.t000001, 33875.t000002, 32146.t000002, 32901.t000001, 28966.t000020, 30461.t000001, 55371.t000001, 29164.t000003, 30054.t000010, 28838.t000008, 41854.t000001, 34599.t000001, 27605.t000002, 37576.t000001, 30870.t000001, 45572.t000001, 34973.t000001, 35043.t000002, 28493.t000002, 30131.t000045, 29873.t000010,
30190.t000035, 52652.t000001, 29619.t000001, 36246.t000001, 29933.t000086, 33958.t000003, 29839.t000004, 27924.t000002, 29751.t000002, 39578.t000001, 40142.t000003, 34415.t000001, 27472.t000011, 31273.t000002, 41321.t000001, 30170.t000183, 29804.t000072, 34717.t000001, 30712.t000002, 29673.t000046, 28678.t000002, 27477.t000002, 29863.t000016, 47019.t000002, 30068.t000119,
30010.t000015, 44876.t000001, 29385.t000001, 33005.t000003, 29585.t000016, 30147.t000376, 30586.t000001, 29848.t000183, 31985.t000001, 30206.t000022, 30265.t000002, 31730.t000002, 27386.t000009, 28422.t000001, 33034.t000001, 30967.t000001, 51468.t000001, 35543.t000001, 54724.t000001, 45277.t000001, 48584.t000001, 27511.t000001, 30174.t000038, 59152.t000001, 27674.t000001,
34225.t000001, 31333.t000001, 28435.t000002, 27719.t000003, 53726.t000001, 30076.t000125, 27628.t000002, 47401.t000002, 31409.t000003, 31309.t000001, 28201.t000002, 27431.t000005, 45361.t000001, 31745.t000002, 29660.t000016, 30476.t000001, 30143.t000026, 28324.t000012, 34439.t000001, 34387.t000002, 29907.t000004, 32388.t000002, 36014.t000001, 27747.t000006, 32656.t000001,
56525.t000002, 29912.t000060, 30073.t000038, 30319.t000001, 36940.t000002, 28756.t000001, 30487.t000003, 30634.t000003, 31910.t000002, 29176.t000002, 27556.t000004, 29647.t000059, 35805.t000002, 27374.t000001, 34677.t000003, 32294.t000001, 35681.t000002, 29728.t000041, 32408.t000001, 56615.t000002, 27766.t000006, 29703.t000018, 52016.t000001, 34894.t000001, 30190.t000525,
28944.t000002, 44613.t000001, 33584.t000002, 34657.t000001, 31129.t000002, 34673.t000001, 29792.t000005, 32810.t000001, 34388.t000002, 29780.t000075, 31563.t000001, 30976.t000002, 35868.t000001, 57925.t000001, 34650.t000001, 29598.t000003, 30078.t000072, 35073.t000001, 30150.t000006, 30183.t000040, 34023.t000001, 29050.t000003, 33982.t000001, 30147.t000695, 53398.t000001,
44776.t000001, 28740.t000003, 28496.t000001, 32887.t000001, 33496.t000002, 48125.t000001, 39420.t000002, 35908.t000002, 30073.t000071, 35464.t000002, 34852.t000001, 32492.t000001, 28155.t000003, 41434.t000001, 31063.t000002, 27580.t000001, 30339.t000001, 29912.t000169, 38840.t000001, 34462.t000001, 33328.t000002, 30014.t000017, 29912.t000198, 55994.t000001, 29680.t000015,
30450.t000002, 51620.t000002, 27955.t000010, 52958.t000001, 42064.t000002, 31627.t000002, 29087.t000001, 55879.t000001, 35484.t000001, 50082.t000001, 40871.t000001, 27640.t000002, 28860.t000001, 30128.t000439, 30146.t000036, 34734.t000002, 34675.t000001, 50984.t000001, 50873.t000002, 30147.t000703, 54659.t000001, 28226.t000054, 34653.t000002, 27452.t000001, 51420.t000001,
27689.t000005, 27880.t000004, 32864.t000001, 30388.t000001, 30190.t000297, 30724.t000002, 34144.t000001, 50447.t000001, 41056.t000001, 31101.t000001, 35450.t000001, 39500.t000001, 34469.t000001, 29848.t000159, 54885.t000001, 30607.t000001, 29910.t000018, 51722.t000001, 32252.t000001, 27371.t000001, 47040.t000001, 32604.t000001, 34811.t000002, 27924.t000001, 29129.t000001,
27489.t000001, 33296.t000002, 60043.t000001, 55794.t000001, 27409.t000002, 60473.t000003, 27472.t000022, 31877.t000002, 34529.t000002, 30093.t000003, 40772.t000002, 34792.t000002, 30147.t000490, 33761.t000002, 35625.t000001, 36270.t000002, 51871.t000001, 29590.t000002, 30078.t000066, 32463.t000003, 30409.t000002, 28166.t000037, 43593.t000001, 36054.t000001, 31129.t000001,
41246.t000001, 27692.t000002, 32027.t000002, 35938.t000001, 34533.t000002, 31487.t000001, 34382.t000001, 53948.t000001, 33463.t000001, 29739.t000190, 30685.t000002, 47514.t000001, 55189.t000001, 31743.t000001, 55879.t000002, 39802.t000002, 27438.t000001, 29207.t000003, 54100.t000001, 41420.t000001, 27645.t000004, 31966.t000001, 29916.t000003, 27935.t000003, 33377.t000002,
39941.t000002, 30352.t000002, 29687.t000017, 29815.t000008, 33522.t000001, 33765.t000001, 54332.t000001, 30128.t000181, 45136.t000002, 49530.t000002, 30120.t000024, 31459.t000001, 47375.t000001, 30174.t000069, 50938.t000001, 31112.t000001, 34880.t000002, 29126.t000003, 30500.t000002, 28356.t000003, 32319.t000001, 34270.t000001, 28812.t000003, 29100.t000002, 46946.t000001,
33943.t000001, 55040.t000002, 43877.t000001, 32810.t000002, 36472.t000001, 28815.t000001, 36669.t000001

Regulon: 27585.t000001 targets
